Organism: Photobacterium frigidiphilum. Proteins placed by automatic annotation (unreviewed entries).

Sub-pathway: (S)-dihydroorotate from bicarbonate
Step 1 of 3: carbamoyl-phosphate synthase (glutamine-hydrolyzing) (EC 6.3.5.5); glutaminase (EC 3.5.1.2). Genes: carA (C9J12_17265, A0A2T3JD69)
  hydrogencarbonate + L-glutamine + 2 ATP + H2O = carbamoyl phosphate + L-glutamate + 2 ADP + phosphate + 2 H(+) [RHEA:18633]
  L-glutamine + H2O = L-glutamate + NH4(+) [RHEA:15889]
Step 1 of 3: carbamoyl-phosphate synthase (glutamine-hydrolyzing) (EC 6.3.5.5); carbamoyl-phosphate synthase (ammonia) (EC 6.3.4.16). Genes: carB (C9J12_17270, A0A2T3JCX1)
  hydrogencarbonate + L-glutamine + 2 ATP + H2O = carbamoyl phosphate + L-glutamate + 2 ADP + phosphate + 2 H(+) [RHEA:18633]
  hydrogencarbonate + NH4(+) + 2 ATP = carbamoyl phosphate + 2 ADP + phosphate + 2 H(+) [RHEA:18029]
Step 2 of 3: aspartate carbamoyltransferase (EC 2.1.3.2). Genes: pyrB (C9J12_13430, A0A2T3JFX1)
  carbamoyl phosphate + L-aspartate = N-carbamoyl-L-aspartate + phosphate + H(+) [RHEA:20013]
Step 3 of 3: dihydroorotase (EC 3.5.2.3). Genes: pyrC (C9J12_11060, A0A2T3JHY2)
  (S)-dihydroorotate + H2O = N-carbamoyl-L-aspartate + H(+) [RHEA:24296]

Sub-pathway: orotate from (S)-dihydroorotate (quinone route)
Step 1 of 1: dihydroorotate dehydrogenase (quinone) (EC 1.3.5.2). Genes: pyrD (C9J12_11905, A0A2T3JHI3)
  (S)-dihydroorotate + a quinone = orotate + a quinol [RHEA:30187]

Sub-pathway: UMP from orotate
Step 1 of 2: orotate phosphoribosyltransferase (EC 2.4.2.10). Genes: pyrE (C9J12_06815, A0A2T3JLC6)
  orotidine 5'-phosphate + diphosphate = orotate + 5-phospho-alpha-D-ribose 1-diphosphate [RHEA:10380]
Step 2 of 2: orotidine-5'-phosphate decarboxylase (EC 4.1.1.23). Genes: pyrF (C9J12_11265, A0A2T3JI20)
  orotidine 5'-phosphate + H(+) = UMP + CO2 [RHEA:11596]

Pathway: UMP biosynthesis via de novo pathway (pyrimidine metabolism) in Photobacterium frigidiphilum.
